Organism: Clostridium gasigenes. Proteins placed by automatic annotation (unreviewed entries).

Sub-pathway: GMP from XMP (L-Gln route)
Step 1 of 1: GMP synthase (glutamine-hydrolyzing) (EC 6.3.5.2). Genes: guaA (SAMN04488529_105225, A0A1H0SUD1)
  XMP + L-glutamine + ATP + H2O = GMP + L-glutamate + AMP + diphosphate + 2 H(+) [RHEA:11680]

Pathway: GMP biosynthesis (purine metabolism) in Clostridium gasigenes.
